A KEGG organism pathway
Organism: Lentibacillus amyloliquefaciens (Prokaryotes > Bacteria > Bacilli > Lentibacillus)
Projected from a reference pathway through KEGG orthologs, so not all of it need apply to this organism.

## Reactions
Phosphatidate => CDP-diacylglycerol. CTP + Phosphatidate <=> Diphosphate + CDP-diacylglycerol (R01799, EC 2.7.7.41). Catalysed by phosphatidate cytidylyltransferase: AOX59_01920.
1,2-Diacyl-sn-glycerol => Phosphatidate. ATP + 1,2-Diacyl-sn-glycerol <=> ADP + Phosphatidate (R02240, EC 2.7.1.107). Catalysed by diacylglycerol kinase (ATP): AOX59_10780.
sn-Glycero-3-phosphocholine => sn-Glycerol 3-phosphate + Choline. sn-Glycero-3-phosphocholine + H2O <=> Choline + sn-Glycerol 3-phosphate (R01030, EC 3.1.4.46). Catalysed by glycerophosphoryl diester phosphodiesterase: AOX59_04990.
sn-Glycerol 3-phosphate <=> Glycerone phosphate. sn-Glycerol 3-phosphate + NAD+ <=> Glycerone phosphate + NADH + H+ (R00842, EC 1.1.1.94). Catalysed by glycerol-3-phosphate dehydrogenase (NAD(P)+): gpsA (AOX59_04710).
1-Acyl-sn-glycerol 3-phosphate => Phosphatidate. Phosphatidate + CoA <=> 1-Acyl-sn-glycerol 3-phosphate + Acyl-CoA (R02241, EC 2.3.1.51). Catalysed by 1-acyl-sn-glycerol-3-phosphate acyltransferase: AOX59_04730.
sn-Glycerol 1-phosphate => Heptaprenylglyceryl phosphate. sn-Glycerol 1-phosphate + all-trans-Heptaprenyl diphosphate <=> Heptaprenylglyceryl phosphate + Diphosphate (R12699, EC 2.5.1.-). Catalysed by heptaprenylglyceryl phosphate synthase: AOX59_10825.
Heptaprenylglycerol => Diacetylheptaprenylglycerol. Heptaprenylglycerol + 2 Acetyl-CoA <=> Diacetylheptaprenylglycerol + 2 CoA (R12701, EC 2.3.1.-). Catalysed by heptaprenylglycerol acetyltransferase: AOX59_18360.
sn-Glycerol 3-phosphate <=> Glycerone phosphate. sn-Glycerol 3-phosphate + NADP+ <=> Glycerone phosphate + NADPH + H+ (R00844, EC 1.1.1.94). Catalysed by glycerol-3-phosphate dehydrogenase (NAD(P)+): gpsA.
sn-Glycerol 3-phosphate <=> Glycerone phosphate. sn-Glycerol 3-phosphate + FAD <=> Glycerone phosphate + FADH2 (R00848, EC 1.1.5.3). Catalysed by glycerol-3-phosphate dehydrogenase: AOX59_04025, AOX59_16225, AOX59_18405.
sn-Glycerol 3-phosphate => CDP-glycerol. CTP + sn-Glycerol 3-phosphate <=> Diphosphate + CDP-glycerol (R00856, EC 2.7.7.39). Catalysed by glycerol-3-phosphate cytidylyltransferase: AOX59_16050.
sn-Glycerol 3-phosphate => 1-Acyl-sn-glycerol 3-phosphate. Acyl phosphate + sn-Glycerol 3-phosphate <=> 1-Acyl-sn-glycerol 3-phosphate + Orthophosphate (R12241, EC 2.3.1.275). Catalysed by acyl phosphate:glycerol-3-phosphate acyltransferase: AOX59_11695, AOX59_04240.
sn-Glycero-3-phosphoethanolamine => Ethanolamine + sn-Glycerol 3-phosphate. sn-Glycero-3-phosphoethanolamine + H2O <=> Ethanolamine + sn-Glycerol 3-phosphate (R01470, EC 3.1.4.46). Catalysed by glycerophosphoryl diester phosphodiesterase: AOX59_04990.
CDP-diacylglycerol => Phosphatidylglycerophosphate. CDP-diacylglycerol + sn-Glycerol 3-phosphate <=> CMP + Phosphatidylglycerophosphate (R01801, EC 2.7.8.5). Catalysed by CDP-diacylglycerol---glycerol-3-phosphate 3-phosphatidyltransferase: AOX59_02675.

This pathway is Glycerophospholipid metabolism - Lentibacillus amyloliquefaciens.
KEGG pathway lao00564
Class: Metabolism > Lipid metabolism
